MapMan bin: Protein modification > phosphorylation > TKL protein kinase superfamily > receptor-like protein kinase (RLCK-XIII)
Species: Phyllostachys edulis
Database: MapMan bin assignment (PLAZA 5.0)
Identifier: 18.4.1.43
Parent bin: Protein modification > phosphorylation > TKL protein kinase superfamily

Genes assigned to this bin (9):
- PH02Gene00958
- PH02Gene02027
- PH02Gene05686
- PH02Gene10393
- PH02Gene21388
- PH02Gene22702
- PH02Gene29327
- PH02Gene35503
- PH02Gene36552
